5,6,7,8-tetrahydromethanopterin biosynthesis in Thermococcus litoralis DSM 5473

Class: Cofactor biosynthesis. Proteins placed by automatic annotation (unreviewed entries).

Member: beta-ribofuranosylphenol 5'-phosphate synthase (EC 2.4.2.54). Genes: OCC_00267 (H3ZMF4)
  5-phospho-alpha-D-ribose 1-diphosphate + 4-hydroxybenzoate + H(+) = 4-(beta-D-ribofuranosyl)phenol 5'-phosphate + CO2 + diphosphate [RHEA:48556]
